# Folate transport and metabolism - Aeromonas sanarellii
KEGG pathway asaa04981
Organism: Aeromonas sanarellii (Prokaryotes > Bacteria > other Gammaproteobacteria > Aeromonas)
Derived from the reference map by orthology, which does not show that the pathway is active here.
Class: Organismal Systems > Digestive system

Genes
  KXJ75_14880: 5-formyltetrahydrofolate cyclo-ligase [K01934; EC 6.3.3.2]
  folA (KXJ75_05230): type 3 dihydrofolate reductase [K00287; EC 1.5.1.3]
  KXJ75_05415: serine hydroxymethyltransferase [K00600; EC 2.1.2.1]
  KXJ75_20830: thymidylate synthase [K00560; EC 2.1.1.45]
  metH (KXJ75_01925): methionine synthase [K00548; EC 2.1.1.13]
